Mismatch repair - Methanofollis formosanus
KEGG pathway mfk03430
Organism: Methanofollis formosanus (Prokaryotes > Archaea > Methanobacteriota > Methanofollis)
The steps and any description are KEGG's general ones. This genome's genes are matched to them by orthology.
Only part of this genome's gene assignments is listed here.
Class: Genetic Information Processing > Replication and repair

Genes
  E2N92_12255: 3'-5' exonuclease [K02342; EC 2.7.7.7]
  mutS (E2N92_12585): DNA mismatch repair protein MutS [K03555]
  mutL (E2N92_12590): DNA mismatch repair protein MutL [K03572]
  xseA (E2N92_04355): exodeoxyribonuclease VII large subunit [K03601; EC 3.1.11.6]
  xseB (E2N92_04360): exodeoxyribonuclease VII small subunit [K03602; EC 3.1.11.6]
  E2N92_00690: ATP-dependent helicase [K03657; EC 5.6.2.4]
  E2N92_00775: ATP-dependent helicase [K03657; EC 5.6.2.4]
  E2N92_05400: ATP-dependent helicase [K03657; EC 5.6.2.4]
  E2N92_10340: DHH family phosphoesterase [K07462; EC 3.1.-.-]
  E2N92_09520: ATP-dependent DNA ligase [K10747; EC 6.5.1.1, 6.5.1.6, 6.5.1.7]
